# Protein biosynthesis > ribosome biogenesis > large ribosomal subunit (LSU) > LSU processome > pre-60S ribosomal subunit nuclear assembly > ARPF2-ARRS1 assembly complex > component ARRS1

Organism: Anthoceros agrestis
Source: MapMan bin assignment (PLAZA 5.0)

Genes assigned to this bin (2):
- AagrBONN_evm.TU.Sc2ySwM_228.5043
- AagrBONN_evm.TU.Sc2ySwM_368.2845

Identifier: 17.1.2.2.1.11.2
Parent bin: Protein biosynthesis > ribosome biogenesis > large ribosomal subunit (LSU) > LSU processome > pre-60S ribosomal subunit nuclear assembly > ARPF2-ARRS1 assembly complex
